# Monobactam biosynthesis - Alicyclobacillus cycloheptanicus
KEGG pathway acyc00261
Organism: Alicyclobacillus cycloheptanicus (Prokaryotes > Bacteria > Bacilli > Alicyclobacillus)
The steps and any description are KEGG's general ones. This genome's genes are matched to them by orthology.
Class: Metabolism > Biosynthesis of other secondary metabolites

Reactions:
L-Aspartate => 4-Phospho-L-aspartate. ATP + L-Aspartate <=> ADP + 4-Phospho-L-aspartate (R00480, EC 2.7.2.4). Catalysed by aspartate kinase: dapG (JI721_00150), JI721_01690, JI721_03700.
Sulfate => Adenylyl sulfate. ATP + Sulfate <=> Diphosphate + Adenylyl sulfate (R00529, EC 2.7.7.4). Catalysed by sulfate adenylyltransferase: sat (JI721_08245).
Pyruvate + L-Aspartate 4-semialdehyde => (2S,4S)-4-Hydroxy-2,3,4,5-tetrahydrodipicolinate. L-Aspartate 4-semialdehyde + Pyruvate <=> (2S,4S)-4-Hydroxy-2,3,4,5-tetrahydrodipicolinate + H2O (R10147, EC 4.3.3.7). Catalysed by 4-hydroxy-tetrahydrodipicolinate synthase: dapA (JI721_00145), hpaI (JI721_10980).
(2S,4S)-4-Hydroxy-2,3,4,5-tetrahydrodipicolinate => 2,3,4,5-Tetrahydrodipicolinate. 2,3,4,5-Tetrahydrodipicolinate + NAD+ + H2O <=> (2S,4S)-4-Hydroxy-2,3,4,5-tetrahydrodipicolinate + NADH + H+ (R04198, EC 1.17.1.8). Catalysed by 4-hydroxy-tetrahydrodipicolinate reductase: dapB (JI721_16605).
(2S,4S)-4-Hydroxy-2,3,4,5-tetrahydrodipicolinate => 2,3,4,5-Tetrahydrodipicolinate. 2,3,4,5-Tetrahydrodipicolinate + NADP+ + H2O <=> (2S,4S)-4-Hydroxy-2,3,4,5-tetrahydrodipicolinate + NADPH + H+ (R04199, EC 1.17.1.8). Catalysed by 4-hydroxy-tetrahydrodipicolinate reductase: dapB.

Other genes on the map:
asd (JI721_00155): aspartate-semialdehyde dehydrogenase [K00133; EC 1.2.1.11]
